GMP biosynthesis in Halohasta litchfieldiae

Class: Purine metabolism. Proteins placed by automatic annotation (unreviewed entries).

Sub-pathway: GMP from XMP (L-Gln route)
Step 1 of 1: GMP synthase (glutamine-hydrolyzing) (EC 6.3.5.2). Genes: guaAA (SAMN05444271_10479, A0A1H6SFC9), guaAB (SAMN05444271_11085, A0A1H6U7R9)
  XMP + L-glutamine + ATP + H2O = GMP + L-glutamate + AMP + diphosphate + 2 H(+) [RHEA:11680]
